Pathway: Virion - Lassa virus and SFTS virus - Egretta garzetta (little egret)
KEGG pathway egz03273
Organism: Egretta garzetta (little egret) (Eukaryotes > Animals > Birds > other Neoaves)
Projected from a reference pathway through KEGG orthologs, so not all of it need apply to this organism.
Only part of this genome's gene assignments is listed here.
Class: Genetic Information Processing > Information processing in viruses

Genes:
* DAG1 (104132444): dystroglycan 1 [K06265]
* TFRC (104123369): transferrin receptor protein 1 [K06503]
* LAMP2 (104124095): lysosome-associated membrane glycoprotein 2 [K06528]
* LAMP1 (104132459): lysosome-associated membrane glycoprotein 1 [K06528]
* NRP2 (104125098): neuropilin-2 [K06819]
* MYH11 (104126951): myosin heavy chain 9/10/11/14 [K10352]
* MYH10 (104133797): myosin heavy chain 9/10/11/14 [K10352]
* MYH9 (104134289): myosin heavy chain 9/10/11/14 [K10352]
* 104122698: protocadherin delta 1 [K16498]
* 104123294: protocadherin delta 1 [K16498]
* PCDH20 (104125595): protocadherin delta 1 [K16498]
* PCDH11X (104130342): protocadherin delta 1 [K16498]
* PCDH1 (104135731): protocadherin delta 1 [K16498]
